Others in Mycoplasma hyopneumoniae 168
Subsystem of AGORA2 Mycoplasma hyopneumoniae 168, a genome-scale metabolic model of Mycoplasma hyopneumoniae 168, version 2.01. It holds 3 reactions and 3 genes.
Reactions are grouped by the subsystem they have in other AGORA2 strains.

1. RE3351C
   5-Hydroxyisourate + H2O <-> (R)-Allantoin + CO2  (cytoplasm)

2. triphosphoribosyl-dephospho-CoA synthase
   ATP + Dephospho-CoA + H+ <-> Adenine + 2-(5-triphosphoribosyl)-3-dephospho-CoA  (cytoplasm)
   Genes: MHP168_RS02840 or WP_011206376.1

3. Peptide-methionine thioredoxin-disulfide S-oxidoreductase
   H2O + Peptide-L-methionine + Oxidized thioredoxin <-> Peptide-L-methionine (R)-S-oxide + Reduced thioredoxin  (cytoplasm)
   Genes: MHP168_RS02855

Genes: MHP168_RS02840, WP_011206376.1, MHP168_RS02855